Gut microbiome atlas model msp_0812: Valine, leucine and isoleucine degradation
Organism: unclassified Lachnospiraceae (metagenomic species pangenome msp_0812)
8 reactions.
The model file names no subsystems; reactions are grouped by the subsystem or pathway that their identifiers have in BiGG, VMH, KEGG or MetaCyc, so a group may be only a fragment of its pathway.

- L-methylmalonyl-CoA ⇌ Succinyl-CoA in the cytosol. (R)-2-Methyl-3-oxopropanoyl-CoA CoA-carbonylmutase (EC 5.4.99.2), no gene assigned.
- CoA + 2-Methylacetoacetyl-CoA → Acetyl-CoA + Propionyl-CoA in the cytosol. Propanoyl-CoA:acetyl-CoA C-acyltransferase (EC 2.3.1.16), no gene assigned.
- ATP + Propionyl-CoA + H2CO3 → ADP + Phosphate + H+ + D-methylmalonyl-CoA in the cytosol. Propanoyl-CoA:carbon-dioxide ligase (ADP-forming) (EC 6.4.1.3), no gene assigned.
- L-methylmalonyl-CoA ⇌ D-methylmalonyl-CoA in the cytosol. (R)-2-Methyl-3-oxopropanoyl-CoA 2-epimerase (EC 5.1.99.1), no gene assigned.
- 2-Oxoglutarate + L-Leucine ⇌ L-Glutamate + 4MOP in the cytosol. L-Leucine:2-oxoglutarate aminotransferase (EC 2.6.1.42, 2.6.1.6, 2.6.1.67), no gene assigned.
- 2-Oxoglutarate + L-Valine ⇌ L-Glutamate + 3-Methyl-2-oxobutanoate in the cytosol. L-Valine:2-oxoglutarate aminotransferase (EC 2.6.1.42, 2.6.1.6), no gene assigned.
- 2-Oxoglutarate + L-Isoleucine ⇌ L-Glutamate + 3MOP in the cytosol. L-Isoleucine:2-oxoglutarate aminotransferase (EC 2.6.1.42), no gene assigned.
- H2O + NAD + 3-Oxo-2-methylpropanoate → NADH + 2 H+ + Methylmalonate in the cytosol. (S)-Methylmalonate semialdehyde:NAD+ oxidoreductase (EC 1.2.1.3), no gene assigned.